DNA damage response > nonhomologous end-joining (NHEJ) repair > Ku70-Ku80 helicase complex
Brachypodium distachyon, MapMan bin assignment (PLAZA 5.0)

Identifier: 14.4.1
Parent bin: DNA damage response > nonhomologous end-joining (NHEJ) repair
Child terms with annotated genes: DNA damage response > nonhomologous end-joining (NHEJ) repair > Ku70-Ku80 helicase complex > component KU70 (1); DNA damage response > nonhomologous end-joining (NHEJ) repair > Ku70-Ku80 helicase complex > component KU80 (1)

DNA damage response > nonhomologous end-joining (NHEJ) repair > Ku70-Ku80 helicase complex > component KU70 (1):
LOC100829027

DNA damage response > nonhomologous end-joining (NHEJ) repair > Ku70-Ku80 helicase complex > component KU80 (1):
- LOC100830366 (ATP-dependent DNA helicase 2 subunit KU80)
